Histidine metabolism in Olsenella uli DSM 7084
Subsystem of AGORA2 Olsenella uli DSM 7084, a genome-scale metabolic model of Olsenella uli DSM 7084, version 2.01. It holds 13 reactions and 11 genes.
Reactions are grouped by the subsystem they have in other AGORA2 strains.

- ATP + 5-Phospho-alpha-D-ribose 1-diphosphate -> Diphosphate + 1-(5-Phosphoribosyl)-ATP in the cytoplasm. ATP phosphoribosyltransferase (EC 2.4.2.17), encoded by 633147.4.1312_2_1.peg or 633147.4.1312_2_1.peg. MetaNetX MNXR68424.
- Water + 1-(5-Phosphoribosyl)-ATP -> proton + Diphosphate + 1-(5-Phosphoribosyl)-AMP in the cytoplasm. phosphoribosyl-ATP pyrophosphatase (EC 3.6.1.31), encoded by 633147.4.1303_5_4.peg. MetaNetX MNXR4426.
- Water + 1-(5-Phosphoribosyl)-AMP -> 1-(5-Phosphoribosyl)-5-[(5-phosphoribosylamino)methylideneamino]imidazole-4-carboxamide in the cytoplasm. phosphoribosyl-AMP cyclohydrolase (EC 3.5.4.19), encoded by 633147.4.1303_5_4.peg. MetaNetX MNXR4424.
- 1-(5-Phosphoribosyl)-5-[(5-phosphoribosylamino)methylideneamino]imidazole-4-carboxamide <-> 5-[(5-phospho-1-deoxyribulos-1-ylamino)methylideneamino]-1-(5-phosphoribosyl)imidazole-4-carboxamide in the cytoplasm. 1-(5-phosphoribosyl)-5-[(5-phosphoribosylamino)methylideneamino)imidazole-4-carboxamide isomerase (EC 5.3.1.16), encoded by 633147.4.1307_6.peg. MetaNetX MNXR4439.
- L-glutamine + 5-[(5-phospho-1-deoxyribulos-1-ylamino)methylideneamino]-1-(5-phosphoribosyl)imidazole-4-carboxamide -> 5-Amino-1-(5-Phospho-D-ribosyl)imidazole-4-carboxamide + D-erythro-1-(Imidazol-4-yl)glycerol 3-phosphate + L-glutamate + proton in the cytoplasm. Imidazole-glycerol-3-phosphate synthase (EC 2.4.2.-), encoded by 633147.4.1308_7.peg. MetaNetX MNXR31741.
- D-erythro-1-(Imidazol-4-yl)glycerol 3-phosphate -> Water + 3-(Imidazol-4-yl)-2-oxopropyl phosphate in the cytoplasm. imidazoleglycerol-phosphate dehydratase (EC 4.2.1.19), encoded by 633147.4.1309_8.peg. MetaNetX MNXR3090.
- 2-Oxoglutarate + L-Histidinol phosphate <-> L-glutamate + 3-(Imidazol-4-yl)-2-oxopropyl phosphate in the cytoplasm. Histidinol-phosphate aminotransferase (EC 2.6.1.9), encoded by 633147.4.1310_9.peg. MetaNetX MNXR31722.
- N-Formimidoyl-L-glutamate + Water + proton -> Formamide + L-glutamate in the cytoplasm. formimidoylglutamase (EC 3.5.3.8), encoded by g.2670.peg.1424. MetaNetX MNXR33152.
- Water + L-Histidinol phosphate -> L-Histidinol + hydrogenphosphate in the cytoplasm. histidinol-phosphatase (EC 3.1.3.15), encoded by 633147.4.1404_11.peg. MetaNetX MNXR2969.
- Water + L-Histidinol + 2 Nicotinamide adenine dinucleotide -> 3 proton + L-histidine + 2 Nicotinamide adenine dinucleotide - reduced in the cytoplasm. histidinol dehydrogenase (EC 1.1.1.23), encoded by 633147.4.1311_15.peg. MetaNetX MNXR2968.
- proton + L-histidine -> Carbon dioxide + Histamine in the cytoplasm. Histidine Decarboxylase (EC 4.1.1.22, 4.1.1.28), encoded by g.2670.peg.141. Rhea 20843; KEGG R01167; MetaNetX MNXR100581.
- L-Histidinol + Nicotinamide adenine dinucleotide <-> proton + L-Histidinal + Nicotinamide adenine dinucleotide - reduced in the cytoplasm. L-histidinol:NAD+ oxidoreductase, encoded by g.2670.peg.587 or g.2670.peg.587. MetaNetX MNXR58251.
- Water + L-Histidinal + Nicotinamide adenine dinucleotide -> 2 proton + L-histidine + Nicotinamide adenine dinucleotide - reduced in the cytoplasm. L-histidinal:NAD+ oxidoreductase, encoded by g.2670.peg.587 or g.2670.peg.587. MetaNetX MNXR59227.